Glycine biosynthesis in Vitreimonas silvestris

Class: Amino-acid biosynthesis. Proteins placed by automatic annotation (unreviewed entries).

Sub-pathway: glycine from L-serine
Step 1 of 1: glycine hydroxymethyltransferase (EC 2.1.2.1). Genes: glyA1 (DSM104635_02142, A0A6I6MVW3)
  (6R)-5,10-methylene-5,6,7,8-tetrahydrofolate + glycine + H2O = (6S)-5,6,7,8-tetrahydrofolate + L-serine [RHEA:15481]
